Organism: Buceros rhinoceros silvestris. Proteins placed by automatic annotation (unreviewed entries).

Member: NAD(P)H oxidase (H2O2-forming) (EC 1.6.3.1). Genes: N320_12911 (A0A091H160)
  NADPH + O2 + H(+) = H2O2 + NADP(+) [RHEA:11260]
  NADH + O2 + H(+) = H2O2 + NAD(+) [RHEA:11264]

Pathway: thyroid hormone biosynthesis (hormone biosynthesis) in Buceros rhinoceros silvestris.
